Pathway: Inositol phosphate metabolism - Moraxella haemolytica
KEGG pathway mhac00562
Organism: Moraxella haemolytica (Prokaryotes > Bacteria > other Gammaproteobacteria > Moraxella)
The steps and any description are KEGG's general ones. This genome's genes are matched to them by orthology.
Class: Metabolism > Carbohydrate metabolism

Reactions:
1D-myo-Inositol 3-phosphate => myo-Inositol. 1D-myo-Inositol 3-phosphate + H2O <=> myo-Inositol + Orthophosphate (R01187, EC 3.1.3.25). Catalysed by myo-inositol-1(or 4)-monophosphatase: LU276_06940.
Inositol 1-phosphate => myo-Inositol. Inositol 1-phosphate + H2O <=> myo-Inositol + Orthophosphate (R01185, EC 3.1.3.25). Catalysed by myo-inositol-1(or 4)-monophosphatase: LU276_06940.
Glycerone phosphate => D-Glyceraldehyde 3-phosphate. D-Glyceraldehyde 3-phosphate <=> Glycerone phosphate (R01015, EC 5.3.1.1). Catalysed by triosephosphate isomerase (TIM): tpiA (LU276_08990).
myo-Inositol 4-phosphate => myo-Inositol. myo-Inositol 4-phosphate + H2O <=> myo-Inositol + Orthophosphate (R01186, EC 3.1.3.25). Catalysed by myo-inositol-1(or 4)-monophosphatase: LU276_06940.
